Target: Lzts1
Organism: Mus musculus (translated from human by orthology)
Evidence: text mining, prediction, high-throughput screens or automatic expansion of pathway diagrams; not curated as such by hand
Identifier: P60853
Protein name: Leucine zipper putative tumor suppressor 1

Text-mined or predicted regulation:
1. Transcription factors without a cited paper, each regulates transcription of Lzts1: Ctbp2, Ep300, Jund, Nanog, Pou5f1, Rad21, Sp1, Srf, Taf7, Tcf12, Usf1, Usf2 [ENCODE-distal]; Ctcf [ENCODE-distal, PAZAR, DoRothEA confidence D]; E2f1, Egr1, Ets1, Gata2, Gata3, Mitf, Prdm14, Stat1, Tal1, Tfap2c, Tp53 [PAZAR, DoRothEA confidence D]